Pentose and glucuronate interconversion in Humibacillus xanthopallidus

Class: Carbohydrate metabolism. Proteins placed by automatic annotation (unreviewed entries).

Member: glucuronate isomerase (EC 5.3.1.12). Genes: uxaC (FBY41_2838, A0A543HWY9)
  aldehydo-D-galacturonate = keto-D-tagaturonate [RHEA:27702]
  D-glucuronate = D-fructuronate [RHEA:13049]
